Glyoxylate cycle in Sphingobium wenxiniae

Class: Carbohydrate metabolism. Proteins placed by automatic annotation (unreviewed entries).

Sub-pathway: (S)-malate from isocitrate
Step 2 of 2: malate synthase (EC 2.3.3.9). Genes: glcB (ATN00_13400, A0A0S3F0D6), glcB (IQ35_00032, A0A562KPS8)
  glyoxylate + acetyl-CoA + H2O = (S)-malate + CoA + H(+) [RHEA:18181]
